Thiamine metabolism - Varanus komodoensis (Komodo dragon)
KEGG pathway vko00730
Organism: Varanus komodoensis (Komodo dragon) (Eukaryotes > Animals > Reptiles > Squamata)
The steps and any description are KEGG's general ones. This genome's genes are matched to them by orthology.
Class: Metabolism > Metabolism of cofactors and vitamins

Reactions:
- Thiamin monophosphate => Thiamine. Thiamin monophosphate + H2O <=> Thiamine + Orthophosphate (R02135, EC 3.1.3.1, 3.1.3.2). Catalysed by alkaline phosphatase: ALPL (123018828), 123019518, 123019519; low molecular weight phosphotyrosine protein phosphatase: ACP1 (123017466).
- Thiamine => Thiamin diphosphate. ATP + Thiamine <=> AMP + Thiamin diphosphate (R00619, EC 2.7.6.2). Catalysed by thiamine pyrophosphokinase: TPK1 (123035577).
- Thiamin diphosphate => Thiamin monophosphate. Thiamin diphosphate + H2O <=> Thiamin monophosphate + Orthophosphate (R00615, EC 3.6.1.15). Catalysed by nucleoside-triphosphatase: NTPCR (123018335).
- Thiamin triphosphate => Thiamin diphosphate. Thiamin triphosphate + H2O <=> Thiamin diphosphate + Orthophosphate (R00618, EC 3.6.1.28). Catalysed by thiamine-triphosphatase: THTPA (123018631).
- Thiamin diphosphate => Thiamin triphosphate. Thiamin diphosphate + ADP <=> Thiamin triphosphate + AMP (R11319, EC 2.7.4.3). Catalysed by adenylate kinase: AK4 (123023500), 123023833, AK2 (123024201), AK7 (123026935), AK8 (123028302), AK1 (123028378), AK5 (123028756), 123029991.
- [Enzyme]-cysteine + L-Cysteine => [Enzyme]-S-sulfanylcysteine. [Enzyme]-cysteine + L-Cysteine <=> [Enzyme]-S-sulfanylcysteine + L-Alanine (R07460, EC 2.8.1.7). Catalysed by cysteine desulfurase: NFS1 (123031976).
